L-kynurenine degradation in Bordetella genomosp. 4

Class: Amino-acid degradation. Proteins placed by automatic annotation (unreviewed entries).

Sub-pathway: L-alanine and anthranilate from L-kynurenine
Step 1 of 1: kynureninase (EC 3.7.1.3). Genes: kynU (CAL20_24020, A0A261TMR2)
  L-kynurenine + H2O = anthranilate + L-alanine + H(+) [RHEA:16813]
  3-hydroxy-L-kynurenine + H2O = 3-hydroxyanthranilate + L-alanine + H(+) [RHEA:25143]
